Glyoxylate cycle in Aspergillus arachidicola

Class: Carbohydrate metabolism. Proteins placed by automatic annotation (unreviewed entries).

Sub-pathway: (S)-malate from isocitrate
Step 2 of 2: malate synthase (EC 2.3.3.9). Genes: AARAC_005120 (A0A2G7FSI5)
  glyoxylate + acetyl-CoA + H2O = (S)-malate + CoA + H(+) [RHEA:18181]
